Reactions with no subsystem in Mycoplasma ovis str Michigan
Subsystem of EMBL GEMs Mycoplasma ovis str Michigan, a genome-scale metabolic model of Mycoplasma ovis str Michigan. It holds 4 reactions and 1 gene.

1. Hydroxymethylglutaryl CoA synthase (ir) (HMGCOASi), EC 2.3.3.10
   Acetoacetyl-CoA + Acetyl-CoA + H2O => Coenzyme A + H+ + Hydroxymethylglutaryl CoA  (cytosol)

2. Hydroxymethylglutaryl CoA reductase (ir) (HMGCOARi), EC 1.1.1.34
   2 H+ + 2 Nicotinamide adenine dinucleotide phosphate - reduced + Hydroxymethylglutaryl CoA => Coenzyme A + 2 Nicotinamide adenine dinucleotide phosphate + R Mevalonate  (cytosol)

3. Phosphoglycerate mutase (PGM_1), EC 5.4.2.12
   3-Phospho-D-glycerate <=> D-Glycerate 2-phosphate  (cytosol)
   Genes: WP_024071502.1

4. Biomass reaction (Growth)
   0.000215957 10-Formyltetrahydrofolate + 0.497466 L-Alanine + 0.000215957 S-Adenosyl-L-methionine + 0.286451 L-Arginine + 0.233442 L-Asparagine + 0.233442 L-Aspartate + 52.4155 ATP + 0.00504062 Calcium + 0.00504062 Chloride + 0.000557809 Coenzyme A + 9.68419e-05 Co2+ + 0.129292 CTP + 0.000686609 Cu2+ + 0.0886878 L-Cysteine + 0.0253397 DATP + 0.0261638 DCTP + 0.0261638 DGTP + 0.0253397 DTTP + 0.000215957 Flavin adenine dinucleotide oxidized + 0.00650293 Fe2+ + 0.00756142 Fe3+ + 0.254849 L-Glutamine + 0.254849 L-Glutamate + 0.59329 Glycine + 0.208303 GTP + 47.0666 H2O + 0.0917461 L-Histidine + 0.281354 L-Isoleucine + 0.189029 Potassium + 0.436303 L-Leucine + 0.332324 L-Lysine + 0.148832 L-Methionine + 0.00840103 Magnesium + 0.000215957 5,10-Methylenetetrahydrofolate + 0.000669178 Mn2+ + 9.68419e-05 Menaquinol 8 + 0.00177318 Nicotinamide adenine dinucleotide + 0.000432883 Nicotinamide adenine dinucleotide phosphate + 0.179414 L-Phenylalanine + 0.214074 L-Proline + 0.000215957 Pyridoxal 5'-phosphate + 0.000215957 Riboflavin + 0.208977 L-Serine + 0.004201 Sulfate + 0.000215957 5,6,7,8-Tetrahydrofolate + 0.000215957 Thiamine diphosphate + 0.245675 L-Threonine + 0.0550478 L-Tryptophan + 0.133541 L-Tyrosine + 0.0968419 Undecaprenyl-diphospho-N-acetylmuramoyl-(N-acetylglucosamine)-L-ala-D-glu-meso-2,6-diaminopimeloyl-D-ala-D-ala + 0.139553 UTP + 0.409798 L-Valine + 0.000330231 Zinc => 52.2462 ADP + 52.2462 H+ + 52.242 Phosphate + 0.749462 Diphosphate  (cytosol)